767916.3 (emmamglass/ProbioticsAndWomensHealth): Glyoxylate and dicarboxylate metabolism
Organism: Mycobacterium paraense
17 reactions and 51 genes.
The model file names no subsystems; reactions are grouped by the subsystem or pathway that their identifiers have in BiGG, VMH, KEGG or MetaCyc, so a group may be only a fragment of its pathway.
The model names genes by KEGG entries, such as mpa:MAP_3236. These are probably homologs, not this organism's own genes.

1. CAT, EC 1.11.1.21, 1.11.1.6
   2 H2O2 → 2 H2O + O2  (cytosol)
   Genes: mpa:MAP_3236 or mavi:RC58_10495 or rsa:RSal33209_0845 or mfj:MFLOJ_39030 or sen:SACE_3861 or mmal:CKJ54_18615 or mfj:MFLOJ_13440

2. Phosphoglycolate Phosphatase, Glyoxysomal, EC 3.1.3.18
   2-Phosphoglycolate + H2O → Glycolate + Phosphate  (cytosol)
   Genes: cgy:CGLY_10085 or mfj:MFLOJ_00680 or msg:MSMEI_4297

3. Glycolate dehydrogenase (NAD), EC 1.1.1.26, 1.1.1.29, 1.1.99.14
   NAD + Glycolate ⇌ NADH + Glyoxalate + H+  (cytosol)
   Genes: mfj:MFLOJ_30330

4. Glyoxylate Carboxy-Lyase (Dimerizing; Tartronate-Semialdehyde-Forming), EC 4.1.1.47
   2 Glyoxalate + H+ ⇌ Tartronate semialdehyde + CO2  (cytosol)
   Genes: mfj:MFLOJ_15360

5. (R)-Glycerate:NADP+ oxidoreductase, EC 1.1.1.60
   NADP + Glycerate ⇌ Tartronate semialdehyde + NADPH + H+  (cytosol)
   Genes: mfj:MFLOJ_43460 or mfj:MFLOJ_15350 or mdx:BTO20_17380

6. 2-Hydroxy-3-Oxopropionate Reductase, EC 1.1.1.60
   NAD + Glycerate ⇌ NADH + H+ + Tartronate semialdehyde  (cytosol)
   Genes: mfj:MFLOJ_43460 or mfj:MFLOJ_15350 or mdx:BTO20_17380

7. Hydroxypyruvate Aldose-Ketose-Isomerase, EC 5.3.1.22
   Hydroxypyruvate ⇌ Tartronate semialdehyde  (cytosol)
   Genes: mfj:MFLOJ_15340

8. ICL, EC 4.1.3.1
   D-threo-Isocitric acid ⇌ Succinate + Glyoxalate  (cytosol)
   Genes: mav:MAV_4682 or mpa:MAP_1643

9. (S)-2-Hydroxy-Acid Oxidase, EC 1.1.3.15
   O2 + Glycolate → H2O2 + Glyoxalate  (cytosol)
   Genes: mhad:B586_07875 or rha:RHA1_ro03227 or mchi:AN480_11090

10. Aminomethyltransferase, EC 1.4.4.2, 1.8.1.4, 2.1.2.10
   NAD + Glycine + Tetrahydrofolate ⇌ NADH + CO2 + NH3 + 5-10-Methylenetetrahydrofolate  (cytosol)
   Genes: nsr:NS506_03143 or mpa:MAP_1539 or nor:FA702_02060 or des:DSOUD_2790 or mshg:MSG_03104 or aft:BBF96_05545 or mmas:MYMAC_006077 or mfj:MFLOJ_27910 or gvi:glr3029 or mit:OCO_27160

11. rxn03440, EC 4.2.1.148
   L-erythro-3-Methylmalyl-CoA ⇌ H2O + Mesaconyl-CoA  (cytosol)
   Genes: cyy:CPC19_06535

12. (2S)-ethylmalonyl-CoA epimerase, EC 5.1.99.1
   Ethylmalonyl-CoA ⇌ (2R)-ethylmalonyl-CoA  (cytosol)
   Genes: mmal:CKJ54_11110 or mshg:MSG_03646

13. Oxalate Decarboxylase, EC 4.1.1.2
   Oxalate + H+ → CO2 + Formate  (cytosol)
   Genes: rpt:Rpal_1526 or mfj:MFLOJ_58290

14. Nad+ Oxidoreductase, EC 1.17.1.9, 1.2.1.2
   NAD + Formate → NADH + CO2  (cytosol)
   Genes: dsf:UWK_01281 or mpa:MAP_0369 or ttr:Tter_1538 or mshg:MSG_00144 or mesp:C1M53_09345 or bstg:WT74_27250 or mshg:MSG_00145 or mvq:MYVA_4223 or msm:MSMEG_3521 or crs:FQB35_02855

15. (3R)-3-Hydroxybutanoyl-CoA hydro-lyase, EC 4.2.1.55
   (R)-3-Hydroxybutanoyl-CoA ⇌ H2O + Crotonyl-CoA  (cytosol)
   Genes: gom:D7316_03230 or dwd:DSCW_55620 or mxa:MXAN_3019

16. Oxalate:CoA ligase (AMP-forming), EC 6.2.1.8
   ATP + CoA + Oxalate → PPi + AMP + H+ + Oxalyl-CoA  (cytosol)
   Genes: shy:SHJG_1066

17. Oxalyl-Coa Carboxy-Lyase (Formyl-Coa-Forming), EC 4.1.1.8
   Oxalyl-CoA + H+ → Formyl-CoA + CO2  (cytosol)
   Genes: mshg:MSG_00248